# MAPK signaling pathway - Crocodylus porosus (Australian saltwater crocodile)
KEGG pathway cpoo04010
Organism: Crocodylus porosus (Australian saltwater crocodile) (Eukaryotes > Animals > Reptiles > Crocodylia)
Derived from the reference map by orthology, which does not show that the pathway is active here.
Class: Environmental Information Processing > Signal transduction

The mitogen-activated protein kinase (MAPK) cascade is a highly conserved module that is involved in various cellular functions, including cell proliferation, differentiation and migration. Mammals express at least four distinctly regulated groups of MAPKs, extracellular signal-related kinases (ERK)-1/2, Jun amino-terminal kinases (JNK1/2/3), p38 proteins (p38alpha/beta/gamma/delta) and ERK5, that are activated by specific MAPKKs: MEK1/2 for ERK1/2, MKK3/6 for the p38, MKK4/7 (JNKK1/2) for the JNKs, and MEK5 for ERK5. Each MAPKK, however, can be activated by more than one MAPKKK, increasing the complexity and diversity of MAPK signalling. Presumably each MAPKKK confers responsiveness to distinct stimuli. For example, activation of ERK1/2 by growth factors depends on the MAPKKK c-Raf, but other MAPKKKs may activate ERK1/2 in response to pro-inflammatory stimuli.

## Interactions and regulation (reference wiring, genes placed by orthology)
* Key: -> activation, -| inhibition, => induced expression, =| repressed expression, --- binding, -+- dissociation, ..> indirect effect, -/- lost interaction, ... state change.
* 3',5'-Cyclic AMP -> RAPGEF2; PRKACB
* RAPGEF2 -> HRAS group (HRAS, KRAS, NRAS, RRAS2, MRAS, 109320833 [KRAS])
* HRAS group -> BRAF; RAF1
* HRAS group is linked to MAP3K1 (relation type not given)
* RAF1 phosphorylates MAP2K1 and MAP2K2
* MAP2K2 phosphorylates MAPK1
* MAPK1 --- LAMTOR3
* MAPK1 phosphorylates MAPT, STMN1, PLA2G4A group (PLA2G4A, PLA2G4F, 109320783 [PLA2G4], 109320784 [PLA2G4], 109320785 [PLA2G4], 109320786 [PLA2G4], 109321068 [PLA2G4], 109321069 [PLA2G4], 109321579 [PLA2G4], 109321619 [PLA2G4], 109321622 [PLA2G4], 109321647 [PLA2G4]), MKNK1/MKNK2, RPS6KA3 group (RPS6KA3, RPS6KA6, RPS6KA1, RPS6KA2), ELK4 and MAX
* LAMTOR3 --- MAP2K1; MAP2K2
* MAP2K1 phosphorylates MAPK1
* RPS6KA3 group phosphorylates ATF4
* MKNK1/MKNK2 phosphorylates ATF4
* BRAF phosphorylates MAP2K1 and MAP2K2
* MAP3K1 phosphorylates CHUK/IKBKB, MAP2K4, MAP2K1 and MAP2K2
* CHUK/IKBKB ..> NFKB1/NFKB2
* MAP2K4 --- MAPK8IP3; CRKL/CRK
* MAP2K4 phosphorylates MAPK9/MAPK10/MAPK8
* MAPK8IP3 --- MAP3K1
* MAPK9/MAPK10/MAPK8 --- MAPK8IP3; CRKL/CRK
* MAPK9/MAPK10/MAPK8 phosphorylates JUN/FOS
* MAPK9/MAPK10/MAPK8 -| NFATC1; NFATC3 (phosphorylation)
* PRKACB phosphorylates RAP1A/RAP1B
* RAP1A/RAP1B -> BRAF
* Diacylglycerol -> PRKCB; PRKACB
* PRKCB phosphorylates HRAS group and RAF1
* CACNA1B group (CACNA1B, CACNA1C, CACNA1D, CACNA1E, CACNA1G, CACNA1H, CACNA1S, CACNA2D1, CACNA2D2, CACNA2D3, CACNA2D4, CACNB1, CACNB2, CACNB3, CACNB4, CACNG2, CACNG3, 109315945 [CACNA1I]) is linked to RASGRF1/RASGRF2 and RASGRP1/RASGRP3 via Calcium cation
* RASGRP1/RASGRP3 -> HRAS group
* RASGRF1/RASGRF2 -> HRAS group
* EGF group (EGF, EREG, AREG, FGF1, FGF2, FGF9, FGF10, FGF7, FGF5, FGF18, FGF22, FGF16, FGF6, FGF17, FGF3, FGF4, FGF20, FGF8, FGF19, FGF21, FGF23, NGF, BDNF, NTF3, NTF4, INS, IGF1, IGF2, PDGFA, PDGFB, PDGFD, PDGFC, CSF1, KITLG, VEGFA, PGF, VEGFD, VEGFC, HGF, ANGPT1, ANGPT2, ANGPT4, EFNA5, EFNA2, EFNA3, EFNA1, EFNA4, GDNF, ARTN, 109318449 [ANGPT2], 109308197 [GDNF]) -> EGFR group (EGFR, ERBB2, ERBB4, FGFR1, FGFR2, FGFR3, FGFR4, NGFR, NTRK1, NTRK2, INSR, IGF1R, PDGFRA, PDGFRB, CSF1R, KIT, FLT3, FLT1, FLT4, KDR, MET, TEK, EPHA2, RET, 109306438 [NGFR], 109313679 [FLT1])
* GNA12/GNG12 -> RASA2
* RASA2 -| HRAS group
* SOS1/SOS2 --- GRB2
* SOS1/SOS2 -> HRAS group
* GRB2 --- EGFR group
* NF1 -| HRAS group
* RASA1 -| HRAS group
* PTPRR/PTPN5/PTPN7 -| MAPK1 (dephosphorylation)
* DUSP1 group (DUSP1, DUSP4, DUSP16, DUSP8, DUSP5, DUSP6, DUSP10) -| MAPK1 (dephosphorylation)
* HSPA8/109318608 [HSPA1_6_8]/109324154 [HSPA1_6_8] -| MAPK9/MAPK10/MAPK8
* PPP3CA/PPP3CB/PPP3R1 dephosphorylates NFATC1 and NFATC3
* the complex of SRF + ELK4 => FOS
* SRF --- ELK4
* RAC1 group (RAC1, CDC42, RAC2, RAC3) -> MAP3K1; PAK1/PAK2
* PAK1/PAK2 phosphorylates MAP3K3 group (MAP3K3, 109322513 [MAP3K2], 109322639 [MAP3K2], 109306583 [MAP3K3])
* MAP4K4/NRK phosphorylates MAP3K1
* MAP4K3 phosphorylates MAP3K1
* MAP3K8 phosphorylates MAP3K14, CHUK/IKBKB, MAP2K1 and MAP2K2
* MAP3K14 ..> NFKB1/NFKB2
* MAP3K14 phosphorylates CHUK/IKBKB
* PPM1A -| MAP2K3; MAP2K6; MAP2K4 (dephosphorylation)
* MAP2K6 phosphorylates MAPK12 group (MAPK12, MAPK11, MAPK14, MAPK13)
* MAPK12 group phosphorylates ATF2, ELK4, MAX, MEF2C, MAPKAPK5, MAPKAPK2/MAPKAPK3 and RPS6KA5
* RPS6KA5 phosphorylates ATF4
* MAPKAPK2/MAPKAPK3 phosphorylates HSPB1 and ATF4
* MAPKAPK5 phosphorylates HSPB1
* MAP2K3 phosphorylates MAPK12 group
* MAPK8IP1 --- MAPK9/MAPK10/MAPK8
* DUSP4 group (DUSP4, DUSP16, DUSP8, DUSP5, DUSP10) -| MAPK9/MAPK10/MAPK8; MAPK12 group (dephosphorylation)
* MECOM -| MAPK9/MAPK10/MAPK8
* 109313276 [IL1B] -> IL1RAP/109306229 [IL1R1]/109306232 [IL1R1]
* IL1RAP/109306229 [IL1R1]/109306232 [IL1R1] -> MYD88
* MYD88 -> IRAK4
* IRAK4 -> TRAF6 (indirect effect)
* TRAF6 --- TAB1
* TAB1 -> MAP3K7
* MAP3K7 phosphorylates MAP3K14, CHUK/IKBKB, MAP2K3, MAP2K6 and NLK
* FASLG -> FAS
* TGFB2/TGFB3 -> TGFBR2/TGFBR1/109322762 [TGFBR2]
* TNFRSF1A is linked to TRADD (relation type not given)
* TRADD -> TRAF2
* TRADD -> CASP3 (indirect effect)
* CASP3 -> STK4/STK3; PAK1/PAK2; MAP3K1
* TRAF2 -> MAP3K5; MAP3K1; TAB1
* MAP3K5 phosphorylates MAP2K3 and MAP2K6
* MAP3K6 phosphorylates MAP2K3 and MAP2K6
* AKT3/AKT1 -| MAP3K5; MAP2K4 (phosphorylation)
* PTPRR/PTPN5/PTPN7 -| MAPK9/MAPK10/MAPK8; MAPK12 group (dephosphorylation)
* GADD45A/GADD45B/GADD45G -> MAP3K4
* MAP3K4 -> MAP2K3; MAP2K6 (phosphorylation)
* TAB2 --- TRAF6
* TAB2 -> MAP3K7
* TAOK3/TAOK1 -> MAP2K3; MAP2K6 (phosphorylation)
* PPM1B -| MAP3K7 (dephosphorylation)

## Genes
* FLT1 (109305529): vascular endothelial growth factor receptor 1 [K05096; EC 2.7.10.1]
* PDGFD (109305540): platelet-derived growth factor D [K05450]
* RPS6KA3 (109305989): ribosomal protein S6 kinase alpha-3 isoform X1 [K04373; EC 2.7.11.1]
* VEGFD (109306032): vascular endothelial growth factor D isoform X1 [K05449]
* MAP4K4 (109306226): mitogen-activated protein kinase kinase kinase kinase 4 isoform X1 [K04407; EC 2.7.11.1]
* 109306229: interleukin-1 receptor type 1-like [K04386]
* 109306232: interleukin-1 receptor-like 2 [K04386]
* 109306438: LOW QUALITY PROTEIN: tumor necrosis factor receptor superfamily member 16-like [K02583]
* 109306583: mitogen-activated protein kinase kinase kinase 3-like isoform X1 [K04421; EC 2.7.11.25]
* FLT3 (109306630): receptor-type tyrosine-protein kinase FLT3 [K05092; EC 2.7.10.1]
* FGF9 (109306671): fibroblast growth factor 9 [K04358]
* PAK1 (109306836): serine/threonine-protein kinase PAK 1 isoform X1 [K04409; EC 2.7.11.1]
* FASLG (109306951): tumor necrosis factor ligand superfamily member 6 [K04389]
* CACNA1E (109307187): voltage-dependent R-type calcium channel subunit alpha-1E isoform X1 [K04852]
* PLA2G4A (109307217): cytosolic phospholipase A2 [K16342; EC 3.1.1.4]
* PRKACB (109307348): cAMP-dependent protein kinase catalytic subunit beta isoform X1 [K04345; EC 2.7.11.11]
* MAP3K8 (109307420): mitogen-activated protein kinase kinase kinase 8 [K04415; EC 2.7.11.25]
* MKNK1 (109307440): MAP kinase-interacting serine/threonine-protein kinase 1 isoform X1 [K04372; EC 2.7.11.1]
* JUN (109307535): transcription factor AP-1 [K04448]
* GADD45A (109307577): growth arrest and DNA damage-inducible protein GADD45 alpha [K04402]
* GNG12 (109307578): guanine nucleotide-binding protein G(I)/G(S)/G(O) subunit gamma-12 [K04347]
* ARTN (109307632): artemin [K25415]
* RASA1 (109307696): ras GTPase-activating protein 1 [K04352]
* GDNF (109307847): glial cell line-derived neurotrophic factor [K05452]
* FGF10 (109307884): fibroblast growth factor 10 [K04358]
* MAP3K1 (109307929): mitogen-activated protein kinase kinase kinase 1 [K04416; EC 2.7.11.25]
* RASGRF2 (109308069): ras-specific guanine nucleotide-releasing factor 2 isoform X1 [K12326]
* MEF2C (109308092): myocyte-specific enhancer factor 2C isoform X1 [K04454]
* CACNB2 (109308093): voltage-dependent L-type calcium channel subunit beta-2 isoform X1 [K04863]
* EFNA5 (109308158): ephrin-A5 isoform X1 [K05462]
* 109308197: glial cell line-derived neurotrophic factor-like [K05452]
* MECOM (109308413): MDS1 and EVI1 complex locus protein EVI1 isoform X1 [K04462; EC 2.1.1.367]
* IL1RAP (109308553): interleukin-1 receptor accessory protein isoform X1 [K04723]
* RASA2 (109308598): ras GTPase-activating protein 2 isoform X1 [K08053]
* FGF7 (109309047): fibroblast growth factor 7 [K04358]
* IGF1R (109309154): insulin-like growth factor 1 receptor isoform X1 [K05087; EC 2.7.10.1]
* MAP2K1 (109309197): dual specificity mitogen-activated protein kinase kinase 1 [K04368; EC 2.7.12.2]
* MAP2K5 (109309206): dual specificity mitogen-activated protein kinase kinase 5 isoform X1 [K04463; EC 2.7.12.2]
* RASGRF1 (109309242): ras-specific guanine nucleotide-releasing factor 1 isoform X1 [K04349]
* AREG (109309312): amphiregulin [K09782]
* FGF5 (109309314): fibroblast growth factor 5 [K04358]
* FGF2 (109309334): fibroblast growth factor 2 [K18497]
* EGF (109309386): pro-epidermal growth factor isoform X1 [K04357]
* DUSP4 (109309464): dual specificity protein phosphatase 4 [K04459; EC 3.1.3.16, 3.1.3.48]
* EREG (109309512): proepiregulin [K09784]
* PDGFC (109309700): platelet-derived growth factor C [K05450]
* RAPGEF2 (109309712): rap guanine nucleotide exchange factor 2 isoform X1 [K08018]
* VEGFC (109309769): vascular endothelial growth factor C isoform X1 [K05449]
* CASP3 (109309794): caspase-3 [K02187; EC 3.4.22.56]
* FGFR4 (109309880): fibroblast growth factor receptor 4 [K05095; EC 2.7.10.1]
* FGF18 (109309941): fibroblast growth factor 18 [K04358]
* DUSP1 (109310009): dual specificity protein phosphatase 1 [K21278; EC 3.1.3.16, 3.1.3.48]
* FGF1 (109310053): fibroblast growth factor 1 isoform X1 [K18496]
* MAPK9 (109310131): mitogen-activated protein kinase 9 isoform X1 [K04440; EC 2.7.11.24]
* FLT4 (109310155): vascular endothelial growth factor receptor 3 [K05097; EC 2.7.10.1]
* CSF1R (109310160): macrophage colony-stimulating factor 1 receptor isoform X1 [K05090; EC 2.7.10.1]
* PDGFRB (109310161): platelet-derived growth factor receptor beta [K05089; EC 2.7.10.1]
* NFATC3 (109310333): nuclear factor of activated T-cells, cytoplasmic 3 [K17333]
* TRADD (109310482): tumor necrosis factor receptor type 1-associated DEATH domain protein [K03171]
* MAP2K4 (109310858): dual specificity mitogen-activated protein kinase kinase 4 [K04430; EC 2.7.12.2]
* TGFBR2 (109310907): TGF-beta receptor type-2 [K04388; EC 2.7.11.30]
* TGFBR1 (109310942): TGF-beta receptor type-1 [K04674; EC 2.7.11.30]
* RPS6KA6 (109311055): ribosomal protein S6 kinase alpha-6 [K04373; EC 2.7.11.1]
* RAF1 (109311365): RAF proto-oncogene serine/threonine-protein kinase [K04366; EC 2.7.11.1]
* CACNA2D3 (109311399): voltage-dependent calcium channel subunit alpha-2/delta-3 [K04860]
* CACNA1D (109311400): voltage-dependent L-type calcium channel subunit alpha-1D [K04851]
* ANGPT2 (109311719): angiopoietin-2 isoform X1 [K05466]
* MAP3K7 (109311869): mitogen-activated protein kinase kinase kinase 7 isoform X1 [K04427; EC 2.7.11.25]
* EFNA2 (109312310): ephrin-A2 isoform X1 [K05462]
* INSR (109312363): insulin receptor [K04527; EC 2.7.10.1]
* FGF22 (109312390): fibroblast growth factor 22 [K04358]
* GADD45B (109312403): growth arrest and DNA damage-inducible protein GADD45 beta [K04402]
* MAPKAPK5 (109312665): MAP kinase-activated protein kinase 5 isoform X1 [K04442; EC 2.7.11.1]
* CRKL (109312825): crk-like protein [K04438]
* TAOK3 (109312899): serine/threonine-protein kinase TAO3 isoform X1 [K04429; EC 2.7.11.1]
* EGFR (109312928): epidermal growth factor receptor [K04361; EC 2.7.10.1]
* MAPK1 (109312999): mitogen-activated protein kinase 1 [K04371; EC 2.7.11.24]
* ANGPT4 (109313059): angiopoietin-4 [K05467]
* STK4 (109313170): serine/threonine-protein kinase 4 isoform X1 [K04411]
* 109313276: interleukin-1 beta-like [K04519]
* MAPK8IP3 (109313381): C-Jun-amino-terminal kinase-interacting protein 3 isoform X1 [K04436]
* NRK (109313605): nik-related protein kinase isoform X1 [K04407; EC 2.7.11.1]
* 109313679: vascular endothelial growth factor receptor kdr-like isoform X1 [K05096; EC 2.7.10.1]
* FGF16 (109313694): fibroblast growth factor 16 [K04358]
* TRAF2 (109313783): TNF receptor-associated factor 2 isoform X1 [K03173; EC 2.3.2.27]
* CACNA1B (109313839): voltage-dependent N-type calcium channel subunit alpha-1B isoform X1 [K04849]
* CDC42 (109314291): cell division control protein 42 homolog isoform X1 [K04393]
* EPHA2 (109314327): ephrin type-A receptor 2 [K05103; EC 2.7.10.1]
* CACNG3 (109314600): voltage-dependent calcium channel gamma-3 subunit [K04868]
* MAP2K3 (109314684): dual specificity mitogen-activated protein kinase kinase 3 isoform X1 [K04432; EC 2.7.12.2]
* GNA12 (109314716): guanine nucleotide-binding protein subunit alpha-12 [K04346]
* PRKCB (109314792): protein kinase C beta type [K19662; EC 2.7.11.13]
* CACNA1H (109314804): voltage-dependent T-type calcium channel subunit alpha-1H [K04855]
* PDGFA (109314821): platelet-derived growth factor subunit A [K04359]
* RAC1 (109314872): ras-related C3 botulinum toxin substrate 1 isoform X1 [K04392]
* MAP2K6 (109314938): dual specificity mitogen-activated protein kinase kinase 6 isoform X1 [K04433; EC 2.7.12.2]
* CACNA1G (109315022): voltage-dependent T-type calcium channel subunit alpha-1G [K04854]
* GRB2 (109315065): growth factor receptor-bound protein 2 isoform X1 [K04364]
* MAP3K13 (109315317): mitogen-activated protein kinase kinase kinase 13 [K04422; EC 2.7.11.25]
* PAK2 (109315335): serine/threonine-protein kinase PAK 2 [K04410; EC 2.7.11.1]
* PTPRR (109315494): receptor-type tyrosine-protein phosphatase R isoform X1 [K04458; EC 3.1.3.48]
* RAP1B (109315520): ras-related protein Rap-1b isoform X1 [K07836]
* IRAK4 (109315576): interleukin-1 receptor-associated kinase 4 isoform X1 [K04733; EC 2.7.11.1]
* MET (109315620): hepatocyte growth factor receptor [K05099; EC 2.7.10.1]
* MAPK12 (109315663): mitogen-activated protein kinase 12 isoform X1 [K04441; EC 2.7.11.24]
* MAPK11 (109315664): mitogen-activated protein kinase 11 [K04441; EC 2.7.11.24]
* HGF (109315770): hepatocyte growth factor isoform X1 [K05460]
* CACNA2D1 (109315771): voltage-dependent calcium channel subunit alpha-2/delta-1 isoform X1 [K04858]
* 109315945: voltage-dependent T-type calcium channel subunit alpha-1I-like [K04856]
* FGF6 (109316042): fibroblast growth factor 6 [K04358]
* FGF23 (109316272): fibroblast growth factor 23 [K22428]
* NTF3 (109316282): neurotrophin-3 isoform X1 [K04356]
* DUSP16 (109316310): dual specificity protein phosphatase 16 [K04459; EC 3.1.3.16, 3.1.3.48]
* KRAS (109316381): GTPase KRas isoform X1 [K07827]
* CACNA1C (109316457): voltage-dependent L-type calcium channel subunit alpha-1C isoform X1 [K04850]
* CACNA2D4 (109316460): voltage-dependent calcium channel subunit alpha-2/delta-4 isoform X1 [K04861]
* BRAF (109316525): serine/threonine-protein kinase B-raf isoform X1 [K04365; EC 2.7.11.1]
* NFATC1 (109316541): nuclear factor of activated T-cells, cytoplasmic 1 isoform X1 [K04446]
* IGF1 (109316558): insulin-like growth factor I isoform X1 [K05459]
* CACNG2 (109316620): voltage-dependent calcium channel gamma-2 subunit [K04867]
* RAC2 (109316638): ras-related C3 botulinum toxin substrate 2 isoform X1 [K07860]
* PDGFB (109316689): platelet-derived growth factor subunit B [K17386]
* TAB1 (109316692): TGF-beta-activated kinase 1 and MAP3K7-binding protein 1 [K04403]
* ATF4 (109316697): cyclic AMP-dependent transcription factor ATF-4 [K04374]
* DUSP6 (109316878): dual specificity protein phosphatase 6 [K21946; EC 3.1.3.16, 3.1.3.48]
* KITLG (109316881): kit ligand isoform X1 [K05461]
* HSPB1 (109317000): heat shock protein beta-1 [K04455]
* NLK (109317109): serine/threonine-protein kinase NLK isoform X1 [K04468; EC 2.7.11.24]
* NF1 (109317118): neurofibromin isoform X1 [K08052]
* TAOK1 (109317236): serine/threonine-protein kinase TAO1 [K04429; EC 2.7.11.1]
* CRK (109317278): adapter molecule crk isoform X1 [K04438]
* IKBKB (109317391): inhibitor of nuclear factor kappa-B kinase subunit beta isoform X1 [K07209; EC 2.7.11.10]
* FGFR1 (109317416): fibroblast growth factor receptor 1 isoform X1 [K04362; EC 2.7.10.1]
* FGF17 (109317431): fibroblast growth factor 17 isoform X1 [K04358]
* MAPK14 (109317454): mitogen-activated protein kinase 14 [K04441; EC 2.7.11.24]
* MAPK13 (109317501): mitogen-activated protein kinase 13 [K04441; EC 2.7.11.24]
* CSF1 (109317538): macrophage colony-stimulating factor 1 [K05453]
* CACNA1S (109317585): voltage-dependent L-type calcium channel subunit alpha-1S [K04857]
* PTPN7 (109317599): tyrosine-protein phosphatase non-receptor type 7 isoform X1 [K18019; EC 3.1.3.48]
* ELK4 (109317734): ETS domain-containing protein Elk-4 [K04376]
* NGF (109317843): beta-nerve growth factor [K02582]
* NRAS (109317850): GTPase NRas [K07828]
* RAP1A (109317882): ras-related protein Rap-1A [K04353]
* MAPKAPK2 (109317923): MAP kinase-activated protein kinase 2 [K04443; EC 2.7.11.1]
* HSPA8 (109318038): heat shock cognate 71 kDa protein [K03283]
* HRAS (109318199): GTPase HRas isoform X1 [K02833]
* MAX (109318230): protein max isoform X1 [K04453]
* CACNA2D2 (109318298): voltage-dependent calcium channel subunit alpha-2/delta-2 isoform X1 [K04859]
* MAPKAPK3 (109318305): MAP kinase-activated protein kinase 3 isoform X1 [K04444; EC 2.7.11.1]
* STMN1 (109318414): stathmin isoform X1 [K04381]
* CHUK (109318435): inhibitor of nuclear factor kappa-B kinase subunit alpha [K04467; EC 2.7.11.10]
* 109318449: angiopoietin-2-like [K05466]
* MAP3K6 (109318538): mitogen-activated protein kinase kinase kinase 6 [K04425; EC 2.7.11.25]
* 109318608: heat shock 70 kDa protein 1A-like [K03283]
* RPS6KA1 (109318635): ribosomal protein S6 kinase alpha-1 isoform X1 [K04373; EC 2.7.11.1]
* MAPT (109318950): microtubule-associated protein tau isoform X1 [K04380]
* NGFR (109318998): tumor necrosis factor receptor superfamily member 16 [K02583]
* MAP3K3 (109319002): mitogen-activated protein kinase kinase kinase 3 [K04421; EC 2.7.11.25]
* TNFRSF1A (109319184): tumor necrosis factor receptor superfamily member 1A [K03158]
* SRF (109319436): serum response factor isoform X1 [K04378]
* SOS1 (109319468): son of sevenless homolog 1 [K03099]
* MAP4K3 (109319469): mitogen-activated protein kinase kinase kinase kinase 3 isoform X1 [K04406; EC 2.7.11.1]
* PPP3R1 (109319524): calcineurin subunit B type 1 [K06268]
* PPM1B (109319653): protein phosphatase 1B isoform X1 [K04461; EC 3.1.3.16]
* TGFB2 (109319735): transforming growth factor beta-2 [K13376]
* DUSP10 (109319750): dual specificity protein phosphatase 10 [K20216; EC 3.1.3.16, 3.1.3.48]
* VEGFA (109319861): vascular endothelial growth factor A isoform X1 [K05448]
* RASGRP3 (109319877): ras guanyl-releasing protein 3 isoform X1 [K12362]
* AKT3 (109319932): RAC-gamma serine/threonine-protein kinase [K04456; EC 2.7.11.1]
* MAP3K21 (109319979): mitogen-activated protein kinase kinase kinase MLK4 isoform X1 [K17534; EC 2.7.11.25]
* RPS6KA2 (109320045): ribosomal protein S6 kinase alpha-2 isoform X1 [K04373; EC 2.7.11.1]
* MAP3K4 (109320062): mitogen-activated protein kinase kinase kinase 4 isoform X1 [K04428; EC 2.7.11.25]
* TAB2 (109320128): TGF-beta-activated kinase 1 and MAP3K7-binding protein 2 [K04404]
* MYD88 (109320185): myeloid differentiation primary response protein MyD88 [K04729]
* MAP3K5 (109320192): mitogen-activated protein kinase kinase kinase 5 isoform X1 [K04426; EC 2.7.11.25]
* CACNB1 (109320265): voltage-dependent L-type calcium channel subunit beta-1 isoform X1 [K04862]
* ERBB2 (109320284): receptor tyrosine-protein kinase erbB-2 isoform X1 [K05083; EC 2.7.10.1]
* AKT1 (109320626): RAC-alpha serine/threonine-protein kinase [K04456; EC 2.7.11.1]
* PPM1A (109320691): protein phosphatase 1A isoform X1 [K04457; EC 3.1.3.16]
* MAP3K9 (109320781): mitogen-activated protein kinase kinase kinase 9 [K04417; EC 2.7.11.25]
* 109320783: cytosolic phospholipase A2 zeta-like [K16342; EC 3.1.1.4]
* 109320784: cytosolic phospholipase A2 delta-like [K16342; EC 3.1.1.4]
* 109320785: cytosolic phospholipase A2 epsilon-like [K16342; EC 3.1.1.4]
* 109320786: cytosolic phospholipase A2 epsilon-like [K16342; EC 3.1.1.4]
* FGF21 (109320829): fibroblast growth factor 21 [K22429]
* NTF4 (109320830): neurotrophin-4 [K12457]
* 109320833: GTPase HRas-like [K07827]
* STK3 (109320837): serine/threonine-protein kinase 3 isoform X1 [K04412]
* TGFB3 (109320856): LOW QUALITY PROTEIN: transforming growth factor beta-3 [K13377]
* SOS2 (109320893): son of sevenless homolog 2 [K03099]
* INS (109320953): insulin [K04526]
* 109321068: cytosolic phospholipase A2 delta-like isoform X1 [K16342; EC 3.1.1.4]
* 109321069: cytosolic phospholipase A2 beta-like [K16342; EC 3.1.1.4]
* IGF2 (109321161): insulin-like growth factor II isoform X1 [K13769]
* RASGRP1 (109321262): RAS guanyl-releasing protein 1 [K04350]
* ANGPT1 (109321288): angiopoietin-1 isoform X1 [K05465]
* MAPK8IP1 (109321294): C-Jun-amino-terminal kinase-interacting protein 1 isoform X1 [K04434]
* DUSP8 (109321384): dual specificity protein phosphatase 8 isoform X1 [K04459; EC 3.1.3.16, 3.1.3.48]
* PGF (109321430): placenta growth factor [K16859]
* TRAF6 (109321438): TNF receptor-associated factor 6 isoform X1 [K03175; EC 2.3.2.27]
* PTPN5 (109321500): tyrosine-protein phosphatase non-receptor type 5 [K18018; EC 3.1.3.48]
* RRAS2 (109321502): ras-related protein R-Ras2 [K07830]
* FOS (109321539): proto-oncogene c-Fos [K04379]
* 109321579: cytosolic phospholipase A2 epsilon-like [K16342; EC 3.1.1.4]
* BDNF (109321582): brain-derived neurotrophic factor [K04355]
* FGF3 (109321606): fibroblast growth factor 3 [K04358]
* PLA2G4F (109321613): cytosolic phospholipase A2 zeta [K16342; EC 3.1.1.4]
* 109321619: cytosolic phospholipase A2 epsilon-like [K16342; EC 3.1.1.4]
* 109321622: cytosolic phospholipase A2 epsilon-like [K16342; EC 3.1.1.4]
* FGF4 (109321630): fibroblast growth factor 4 isoform X1 [K04358]
* FGF19 (109321645): fibroblast growth factor 19 [K22603]
* 109321647: cytosolic phospholipase A2 epsilon-like [K16342; EC 3.1.1.4]
* RPS6KA5 (109321681): ribosomal protein S6 kinase alpha-5 isoform X1 [K04445; EC 2.7.11.1]
* PPP3CA (109321863): serine/threonine-protein phosphatase 2B catalytic subunit alpha isoform [K04348; EC 3.1.3.16]
* FGF20 (109321893): fibroblast growth factor 20 [K04358]
* MAPK10 (109322061): mitogen-activated protein kinase 10 isoform X1 [K04440; EC 2.7.11.24]
* PDGFRA (109322084): platelet-derived growth factor receptor alpha [K04363; EC 2.7.10.1]
* LAMTOR3 (109322120): ragulator complex protein LAMTOR3 [K04370]
* NFKB1 (109322137): nuclear factor NF-kappa-B p105 subunit isoform X1 [K02580]
* FGFR3 (109322182): fibroblast growth factor receptor 3 isoform X1 [K05094; EC 2.7.10.1]
* KDR (109322249): vascular endothelial growth factor receptor 2 [K05098; EC 2.7.10.1]
* KIT (109322321): mast/stem cell growth factor receptor Kit isoform X1 [K05091; EC 2.7.10.1]
* 109322513: mitogen-activated protein kinase kinase kinase 2-like [K04420; EC 2.7.11.25]
* 109322639: E3 ubiquitin-protein ligase BRE1B-like [K04420; EC 2.7.11.25]
* ERBB4 (109322736): receptor tyrosine-protein kinase erbB-4 isoform X1 [K05085; EC 2.7.10.1]
* 109322762: TGF-beta receptor type-2-like [K04388; EC 2.7.11.30]
* MAP3K20 (109322843): mitogen-activated protein kinase kinase kinase MLT isoform X1 [K04424; EC 2.7.11.25]
* ATF2 (109322848): cyclic AMP-dependent transcription factor ATF-2 isoform X1 [K04450]
* MRAS (109322868): ras-related protein M-Ras [K07831]
* MAP3K14 (109323075): mitogen-activated protein kinase kinase kinase 14 [K04466; EC 2.7.11.25]
* CACNB4 (109323099): voltage-dependent L-type calcium channel subunit beta-4 [K04865]
* MAP3K12 (109323212): mitogen-activated protein kinase kinase kinase 12 [K04423; EC 2.7.11.25]
* NTRK2 (109323426): BDNF/NT-3 growth factors receptor isoform X1 [K04360; EC 2.7.10.1]
* TEK (109323582): angiopoietin-1 receptor [K05121; EC 2.7.10.1]
* GADD45G (109323706): growth arrest and DNA damage-inducible protein GADD45 gamma [K04402]
* FGF8 (109323829): fibroblast growth factor 8 [K04358]
* NFKB2 (109323858): nuclear factor NF-kappa-B p100 subunit [K04469]
* MAPK8 (109323949): mitogen-activated protein kinase 8 isoform X1 [K04440; EC 2.7.11.24]
* PPP3CB (109323969): serine/threonine-protein phosphatase 2B catalytic subunit beta isoform isoform X1 [K04348; EC 3.1.3.16]
* FGFR2 (109323987): fibroblast growth factor receptor 2 isoform X1 [K05093; EC 2.7.10.1]
* NTRK1 (109324023): high affinity nerve growth factor receptor isoform X1 [K03176; EC 2.7.10.1]
* 109324154: heat shock 70 kDa protein II-like [K03283]
* RET (109324217): proto-oncogene tyrosine-protein kinase receptor Ret [K05126; EC 2.7.10.1]
* DUSP5 (109324251): dual specificity protein phosphatase 5 [K04459; EC 3.1.3.16, 3.1.3.48]
* FAS (109324296): tumor necrosis factor receptor superfamily member 6 [K04390]
* CACNB3 (109324468): voltage-dependent L-type calcium channel subunit beta-3 [K04864]
* NR4A1 (109324482): nuclear receptor subfamily 4 group A member 1 [K04465]
* RAC3 (109324502): ras-related C3 botulinum toxin substrate 3 [K07861]
* EFNA3 (109324696): ephrin-A3 [K05462]
* EFNA1 (109324698): ephrin-A1 [K05462]
* EFNA4 (109324793): ephrin-A4 [K05462]
* MAP2K2 (109324852): dual specificity mitogen-activated protein kinase kinase 2 [K04369; EC 2.7.12.2]
* MKNK2 (109324916): MAP kinase-interacting serine/threonine-protein kinase 2 [K04372; EC 2.7.11.1]

## Compounds on the reference map, across all species
Calcium cation; Diacylglycerol; Lipopolysaccharide; 3',5'-Cyclic AMP; D-myo-Inositol 1,4,5-trisphosphate

## Diseases
* Short-rib thoracic dysplasia (H02157)

## Related pathways
* Phosphatidylinositol signaling system; Cell cycle; p53 signaling pathway; Apoptosis; Wnt signaling pathway
